Cysteine Metabolism in Planococcus antarcticus DSM 14505
Subsystem of EMBL GEMs Planococcus antarcticus DSM 14505, a genome-scale metabolic model of Planococcus antarcticus DSM 14505. It holds 13 reactions and 15 genes.
The model file names no subsystems; reactions are grouped by the subsystem or pathway that their identifiers have in BiGG, VMH, KEGG or MetaCyc, so a group may be only a fragment of its pathway.

- Cys-Gly + H2O => L-Cysteine + Glycine in the cytosol. Alanyl aminopeptidase (cys-gly) (EC 3.4.13.18), encoded by WP_006828529.1 or WP_065537010.1.
- O-Acetyl-L-serine + Reduced thioredoxin + Thiosulfate <=> Acetate + L-Cysteine + H+ + Sulfite + Oxidized thioredoxin in the cytosol. Cysteine synthase  Thiosulfate (EC 2.5.1.47, 2.5.1.49, 4.2.99.8), encoded by WP_065536324.1.
- L-Cysteine + H2O => Hydrogen sulfide + Ammonium + Pyruvate in the cytosol. Cysteine Desulfhydrase (EC 4.4.1.8), encoded by WP_065537062.1.
- O-Acetyl-L-serine + Hydrogen sulfide => Acetate + L-Cysteine + H+ in the cytosol. Cysteine synthase (EC 2.5.1.65), encoded by WP_006829133.1 or WP_006829187.1 or WP_006830256.1.
- L-Cysteine => L-Alanine + Sulfur in the cytosol. Cysteine desulfurase, encoded by WP_065537010.1.
- O-Acetyl-L-serine + Hydrogen sulfide => Acetate + L-Cysteine in the cytosol. Cysteine synthase (EC 2.5.1.47, 2.5.1.65), encoded by WP_065536324.1.
- 5 H+ + 3 Nicotinamide adenine dinucleotide phosphate - reduced + Sulfite => 3 H2O + Hydrogen sulfide + 3 Nicotinamide adenine dinucleotide phosphate in the cytosol. Sulfite reductase  NADPH2 (EC 1.8.1.2), encoded by WP_006828420.1.
- ATP + GTP + H2O + Sulfate => Adenosine 5'-phosphosulfate + GDP + Phosphate + Diphosphate in the cytosol. Sulfate adenyltransferase (EC 2.7.7.4), encoded by WP_006828917.1.
- Adenosine 5'-phosphosulfate + ATP => ADP + H+ + 3'-Phosphoadenylyl sulfate in the cytosol. Adenylyl-sulfate kinase (EC 2.7.1.25), encoded by WP_065536621.1.
- 3'-Phosphoadenylyl sulfate + Reduced thioredoxin => 2 H+ + Adenosine 3',5'-bisphosphate + Sulfite + Oxidized thioredoxin in the cytosol. Phosphoadenylyl-sulfate reductase (thioredoxin) (EC 1.8.4.8), encoded by WP_006830978.1.
- H2O + Adenosine 3',5'-bisphosphate => AMP + Phosphate in the cytosol. 3',5'-bisphosphate nucleotidase (EC 3.1.3.7), no gene assigned.
- Acetyl-CoA + L-Serine <=> O-Acetyl-L-serine + Coenzyme A in the cytosol. Serine O-acetyltransferase (EC 2.3.1.30), encoded by WP_006829747.1 or WP_065536318.1.
- O-Acetyl-L-serine + Thiosulfate => Acetate + S-Sulfo-L-cysteine in the cytosol. O-acetyl-L-serine sulfhydrylase (EC 2.5.1.47), encoded by WP_006829445.1 or WP_065536282.1 or WP_065536324.1.